One subsystem of KBase model GCF_000746585.1, a genome-scale metabolic model of Rickettsiales bacterium Ac37b: 4 reactions and 2 genes.
The model file names no subsystems; reactions are grouped by the subsystem or pathway that their identifiers have in BiGG, VMH, KEGG or MetaCyc, so a group may be only a fragment of its pathway.

reaction | equation | compartment | EC | gene rule | PMID
(S)-3-hydroxyacyl-CoA:NAD+ oxidoreductase | NAD + 4 H+ + (3S)-3-Hydroxyadipyl-CoA <-> NADH + 3-Oxoadipyl-CoA | cytosol | 1.1.1.157, 1.1.1.35 | NOVO_RS02030 | -
L-Phenylalanine:2-oxoglutarate aminotransferase | 2-Oxoglutarate + L-Phenylalanine <-> L-Glutamate + Phenylpyruvate | cytosol | 2.6.1.1, 2.6.1.5, 2.6.1.57 | NOVO_RS01000 | -
acetaldehyde:NAD+ oxidoreductase (CoA-acetylating) | NADH + Acetyl-CoA + H+ -> NAD + CoA + Acetaldehyde | cytosol | 1.2.1.10 | - | -
Phenylpyruvate:oxygen oxidoreductase (hydroxylating,decarboxylating) | CO2 + 2-Hydroxyphenylacetate -> O2 + Phenylpyruvate | cytosol | 1.13.11.27 | - | -

Subsystem: Phenylalanine metabolism